L-tyrosine biosynthesis III in Pleurocladia lacustris
Subsystem of phaeogem Pleurocladia lacustris, a genome-scale metabolic model of Pleurocladia lacustris. It holds 3 reactions and 2 genes.

reaction | equation | compartment | EC | gene rule | PMID
CHORISMATEMUT-RXN: Chorismate pyruvatemutase | chorismate <-> prephenate | cytosol | - | P_lacustris_contig192_5372_1 | -
PREPHENATE-ASP-TRANSAMINE-RXN: L-Aspartate:2-oxoglutarate aminotransferase | L-arogenate + oxaloacetate <-> prephenate + L-aspartate | cytosol | - | P_lacustris_contig558_12013_1 | -
PREPHENATE-TRANSAMINE-RXN: L-arogenate:2-oxoglutarate aminotransferase | L-arogenate + 2-oxoglutarate <-> L-glutamate + prephenate | cytosol | - | P_lacustris_contig558_12013_1 | -